# Acarbose and validamycin biosynthesis - Bacillus cytotoxicus
KEGG pathway bcy00525
Organism: Bacillus cytotoxicus (Prokaryotes > Bacteria > Bacilli > Bacillus)
The steps and any description are KEGG's general ones. This genome's genes are matched to them by orthology.
Class: Metabolism > Biosynthesis of other secondary metabolites

## Reactions
* D-Glucose 1-phosphate => dTDP-glucose. dTTP + D-Glucose 1-phosphate <=> Diphosphate + dTDP-glucose (R02328, EC 2.7.7.24). Catalysed by glucose-1-phosphate thymidylyltransferase: Bcer98_0937.
* dTDP-glucose => dTDP-4-oxo-6-deoxy-D-glucose. dTDP-glucose <=> dTDP-4-oxo-6-deoxy-D-glucose + H2O (R06513, EC 4.2.1.46). Catalysed by dTDP-glucose 4,6-dehydratase: Bcer98_0939.
